Epithelial cell signaling in Helicobacter pylori infection - Bison bison bison (American bison)
KEGG pathway bbis05120
Organism: Bison bison bison (American bison) (Eukaryotes > Animals > Mammals > Artiodactyla)
Projected from a reference pathway through KEGG orthologs, so not all of it need apply to this organism.
Class: Human Diseases > Infectious disease: bacterial

Interactions and regulation (reference wiring, genes placed by orthology):
* F11R group (F11R, JAM2, JAM3, IGSF5) binds TJP1.
* ADAM17 activates HBEGF.
* HBEGF activates EGFR.
* 104987314 [IL8]/104987320 [IL8] activates CXCR2/105003757 [CXCR1].
* CXCR2/105003757 [CXCR1] acts indirectly on ADAM10.
* ADAM10 activates HBEGF.
* CSK inhibits SRC/LYN.
* PAK1 activates MAP3K14.
* PAK1 acts indirectly on MAP2K4 (phosphorylation).
* MAP3K14 activates the complex of CHUK + IKBKB by phosphorylation.
* MAP2K4 activates MAPK9/MAPK10/MAPK8 by phosphorylation.
* MAPK9/MAPK10/MAPK8 activates JUN.
* JUN induces expression of 104987314 [IL8]/104987320 [IL8] and 104987311 [CXCL1_2_3]/104987339 [CXCL1_2_3].
* CHUK phosphorylates NFKBIA.
* NFKBIA dissociates from NFKB1/RELA.
* NFKB1/RELA induces expression of CCL5, 104987311 [CXCL1_2_3]/104987339 [CXCL1_2_3] and 104987314 [IL8]/104987320 [IL8].
* IKBKB phosphorylates NFKBIA.
* MAPK12 group (MAPK12, MAPK11, MAPK14, MAPK13) induces expression of 104987314 [IL8]/104987320 [IL8] and 104987311 [CXCL1_2_3]/104987339 [CXCL1_2_3].
* PTPRZ1 acts indirectly on GIT1 (phosphorylation).
* NOD1 acts indirectly on NFKB1/RELA.
* ATP6V1H group (ATP6V1H, ATP6V1A, ATP6V0D2, ATP6V0D1, ATP6V1B1, ATP6V1B2, ATP6V1C2, ATP6V1C1, ATP6V1D, ATP6V1E2, ATP6V1E1, ATP6V1F, ATP6V1G3, ATP6V1G1, ATP6V0E2, ATP6V0E1, TCIRG1, ATP6V0A2, ATP6V0A1, ATP6V0A4, ATP6V0C, ATP6V0B, ATP6AP1, 104989294 [ATPeV1G]) is linked to H+ (relation type not given).

Genes:
* PLCG1 (104980493): LOW QUALITY PROTEIN: 1-phosphatidylinositol 4,5-bisphosphate phosphodiesterase gamma-1 [K01116; EC 3.1.4.11]
* ATP6V1H (104987866): V-type proton ATPase subunit H isoform X1 [K02144]
* ATP6V1A (104992453): V-type proton ATPase catalytic subunit A [K02145; EC 7.1.2.2]
* ATP6V0D2 (104993106): V-type proton ATPase subunit d 2 isoform X1 [K02146]
* ATP6V0D1 (104996696): V-type proton ATPase subunit d 1 [K02146]
* ATP6V1B1 (104980929): V-type proton ATPase subunit B, kidney isoform [K02147]
* ATP6V1B2 (104992530): V-type proton ATPase subunit B, brain isoform [K02147]
* ATP6V1C2 (104997360): LOW QUALITY PROTEIN: V-type proton ATPase subunit C 2 [K02148]
* ATP6V1C1 (105005478): V-type proton ATPase subunit C 1 [K02148]
* ATP6V1D (104993462): V-type proton ATPase subunit D [K02149]
* ATP6V1E2 (104987607): V-type proton ATPase subunit E 2 [K02150]
* ATP6V1E1 (104992256): V-type proton ATPase subunit E 1 [K02150]
* ATP6V1F (104982341): V-type proton ATPase subunit F [K02151]
* ATP6V1G3 (104981841): V-type proton ATPase subunit G 3 [K02152]
* ATP6V1G1 (104985130): V-type proton ATPase subunit G 1 [K02152]
* 104989294: V-type H+-transporting ATPase subunit G [K02152]
* ATP6V0E2 (104991418): V-type proton ATPase subunit e 2 [K02153]
* ATP6V0E1 (104996905): V-type proton ATPase subunit e 1 [K02153]
* TCIRG1 (104986947): V-type proton ATPase 116 kDa subunit a isoform 3 isoform X1 [K02154]
* ATP6V0A2 (104989667): LOW QUALITY PROTEIN: V-type proton ATPase 116 kDa subunit a isoform 2 [K02154]
* ATP6V0A1 (104990784): V-type proton ATPase 116 kDa subunit a isoform 1 [K02154]
* ATP6V0A4 (104999362): V-type proton ATPase 116 kDa subunit a isoform 4 [K02154]
* ATP6V0C (104998272): V-type proton ATPase 16 kDa proteolipid subunit [K02155]
* CASP3 (104985538): caspase-3 [K02187; EC 3.4.22.56]
* NFKB1 (104994637): nuclear factor NF-kappa-B p105 subunit isoform X1 [K02580]
* ATP6V0B (105004850): V-type proton ATPase 21 kDa proteolipid subunit [K03661]
* ATP6AP1 (104993953): V-type proton ATPase subunit S1 [K03662]
* 105003757: C-X-C chemokine receptor type 2 [K04175]
* EGFR (104990172): epidermal growth factor receptor [K04361; EC 2.7.10.1]
* RAC1 (104992794): ras-related C3 botulinum toxin substrate 1 [K04392]
* CDC42 (104981087): cell division control protein 42 homolog [K04393]
* PAK1 (104998177): serine/threonine-protein kinase PAK 1 [K04409; EC 2.7.11.1]
* MAP2K4 (104990873): dual specificity mitogen-activated protein kinase kinase 4 [K04430; EC 2.7.12.2]
* MAPK9 (104981526): mitogen-activated protein kinase 9 isoform X1 [K04440; EC 2.7.11.24]
* MAPK10 (104992939): mitogen-activated protein kinase 10 isoform X1 [K04440; EC 2.7.11.24]
* MAPK8 (104998999): mitogen-activated protein kinase 8 isoform X1 [K04440; EC 2.7.11.24]
* MAPK12 (104981967): mitogen-activated protein kinase 12 [K04441; EC 2.7.11.24]
* MAPK11 (104981977): mitogen-activated protein kinase 11 [K04441; EC 2.7.11.24]
* MAPK14 (104994938): mitogen-activated protein kinase 14 isoform X1 [K04441; EC 2.7.11.24]
* MAPK13 (104994939): mitogen-activated protein kinase 13 [K04441; EC 2.7.11.24]
* JUN (105000175): transcription factor AP-1 [K04448]
* MAP3K14 (104982962): mitogen-activated protein kinase kinase kinase 14 [K04466; EC 2.7.11.25]
* CHUK (105002719): inhibitor of nuclear factor kappa-B kinase subunit alpha isoform X1 [K04467; EC 2.7.11.10]
* NFKBIA (104985237): NF-kappa-B inhibitor alpha [K04734]
* RELA (104987029): transcription factor p65 [K04735]
* CXCR2 (105003756): C-X-C chemokine receptor type 2 [K05050]
* MET (104981942): hepatocyte growth factor receptor isoform X1 [K05099; EC 2.7.10.1]
* 104987311: C-X-C motif chemokine 1/2/3 [K05505]
* 104987339: C-X-C motif chemokine 1/2/3 [K05505]
* TJP1 (104990931): tight junction protein ZO-1 isoform X1 [K05701]
* SRC (104980465): proto-oncogene tyrosine-protein kinase Src [K05704; EC 2.7.10.2]
* CSK (104990989): tyrosine-protein kinase CSK [K05728; EC 2.7.10.4]
* GIT1 (105004148): G protein-coupled receptor kinase interactor 1 [K05737]
* LYN (104987876): tyrosine-protein kinase Lyn isoform X1 [K05854; EC 2.7.10.2]
* PLCG2 (104996518): 1-phosphatidylinositol 4,5-bisphosphate phosphodiesterase gamma-2 isoform X1 [K05859; EC 3.1.4.11]
* ADAM17 (104997349): disintegrin and metalloproteinase domain-containing protein 17 [K06059; EC 3.4.24.86]
* F11R (104984053): junctional adhesion molecule A isoform X1 [K06089]
* ADAM10 (104986299): disintegrin and metalloproteinase domain-containing protein 10 [K06704; EC 3.4.24.81]
* JAM2 (104987499): junctional adhesion molecule B [K06735]
* JAM3 (104992013): junctional adhesion molecule 3 [K06785]
* IGSF5 (104984967): junctional adhesion molecule 4 [K06786]
* IKBKB (104993223): inhibitor of nuclear factor kappa-B kinase subunit beta isoform X1 [K07209; EC 2.7.11.10]
* PTPN11 (104980033): tyrosine-protein phosphatase non-receptor type 11 [K07293; EC 3.1.3.48]
* 104996105: tyrosine-protein phosphatase non-receptor type 11-like [K07293; EC 3.1.3.48]
* PTPRZ1 (104987235): receptor-type tyrosine-protein phosphatase zeta isoform X1 [K08114; EC 3.1.3.48]
* HBEGF (104996202): LOW QUALITY PROTEIN: proheparin-binding EGF-like growth factor [K08523]
* NOD1 (104980508): nucleotide-binding oligomerization domain-containing protein 1 isoform X1 [K08727]
* 104987314: interleukin 8 [K10030]
* 104987320: interleukin 8 [K10030]
* CCL5 (105004018): C-C motif chemokine 5 [K12499]
